1-deoxy-D-xylulose 5-phosphate biosynthesis in Microbispora bryophytorum

Class: Metabolic intermediate biosynthesis. Proteins placed by automatic annotation (unreviewed entries).

Sub-pathway: 1-deoxy-D-xylulose 5-phosphate from D-glyceraldehyde 3-phosphate and pyruvate
Step 1 of 1: 1-deoxy-D-xylulose-5-phosphate synthase (EC 2.2.1.7). Genes: dxs2 (GCM10011574_47270, A0A8H9H715)
  D-glyceraldehyde 3-phosphate + pyruvate + H(+) = 1-deoxy-D-xylulose 5-phosphate + CO2 [RHEA:12605]
